Vitamin B6 metabolism - Actinobacillus lignieresii
KEGG pathway alig00750
Organism: Actinobacillus lignieresii (Prokaryotes > Bacteria > other Gammaproteobacteria > Actinobacillus)
Genes are placed on KEGG's reference pathway by orthology. The organism may not use every step.
Class: Metabolism > Metabolism of cofactors and vitamins

Reactions
- 2-Oxo-3-hydroxy-4-phosphobutanoate <=> O-Phospho-4-hydroxy-L-threonine. O-Phospho-4-hydroxy-L-threonine + 2-Oxoglutarate <=> 2-Oxo-3-hydroxy-4-phosphobutanoate + L-Glutamate (R05085, EC 2.6.1.52). Catalysed by phosphoserine aminotransferase: serC (NCTC10568_00732).
- Pyridoxine phosphate => Pyridoxal phosphate. Pyridoxine phosphate + Oxygen <=> Hydrogen peroxide + Pyridoxal phosphate (R00278, EC 1.4.3.5). Catalysed by pyridoxamine 5'-phosphate oxidase: pdxH (NCTC10568_02407).
- D-Ribose 5-phosphate + D-Glyceraldehyde 3-phosphate + L-Glutamine => Pyridoxal phosphate. D-Ribose 5-phosphate + D-Glyceraldehyde 3-phosphate + L-Glutamine <=> Pyridoxal phosphate + L-Glutamate + 3 H2O + Orthophosphate (R10089, EC 4.3.3.6). Catalysed by pyridoxal 5'-phosphate synthase pdxS subunit: pdxS (NCTC10568_00964); pyridoxal 5'-phosphate synthase pdxT subunit: pdxT (NCTC10568_00963).
- O-Phospho-4-hydroxy-L-threonine => 4-Hydroxy-L-threonine. O-Phospho-4-hydroxy-L-threonine + H2O <=> 4-Hydroxy-L-threonine + Orthophosphate (R05086, EC 4.2.3.1). Catalysed by threonine synthase: thrC_1 (NCTC10568_01267), thrC_2 (NCTC10568_01833).
- Pyridoxal => Pyridoxal phosphate. ATP + Pyridoxal <=> ADP + Pyridoxal phosphate (R00174, EC 2.7.1.35). Catalysed by pyridoxine kinase: pdxY (NCTC10568_01848).
- Pyridoxine <=> Pyridoxal. Pyridoxine + Oxygen <=> Pyridoxal + Hydrogen peroxide (R01711, EC 1.4.3.5). Catalysed by pyridoxamine 5'-phosphate oxidase: pdxH.
- Pyridoxine => Pyridoxine phosphate. ATP + Pyridoxine <=> ADP + Pyridoxine phosphate (R01909, EC 2.7.1.35). Catalysed by pyridoxine kinase: pdxY.
- Pyridoxamine phosphate => Pyridoxal phosphate. Pyridoxamine phosphate + H2O + Oxygen <=> Pyridoxal phosphate + Ammonia + Hydrogen peroxide (R00277, EC 1.4.3.5). Catalysed by pyridoxamine 5'-phosphate oxidase: pdxH.
- Pyridoxamine <=> Pyridoxal. Pyridoxamine + H2O + Oxygen <=> Pyridoxal + Ammonia + Hydrogen peroxide (R01710, EC 1.4.3.5). Catalysed by pyridoxamine 5'-phosphate oxidase: pdxH.
- Pyridoxamine => Pyridoxamine phosphate. ATP + Pyridoxamine <=> ADP + Pyridoxamine phosphate (R02493, EC 2.7.1.35). Catalysed by pyridoxine kinase: pdxY.

Modules complete in this genome
- Pyridoxal phosphate biosynthesis, R5P + glyceraldehyde-3P + glutamine => pyridoxal-P (M00916)
